Organism: Bacillus gaemokensis. Proteins placed by automatic annotation (unreviewed entries).

Other members. Genes: BAGA_12985 (A0A073KG24)

Pathway: butanoate metabolism (lipid metabolism) in Bacillus gaemokensis.
